Hexose metabolism in Cepphus grylle

Class: Carbohydrate metabolism. Proteins placed by automatic annotation (unreviewed entries).

Member: aldose 1-epimerase (EC 5.1.3.3). Genes: Galm (CEPGRY_R02775, A0A7L3S7D6)
  alpha-D-glucose = beta-D-glucose [RHEA:10264]
  alpha-D-galactose = beta-D-galactose [RHEA:28675]
Member: hexokinase (EC 2.7.1.1); glucokinase (EC 2.7.1.2). Genes: Hk1_0 (CEPGRY_R08273, A0A7L3R7I4), Hk1_1 (CEPGRY_R08297, A0A7L3RE22), Hk2 (CEPGRY_R09054, A0A7L3SAG9)
  D-glucose + ATP = D-glucose 6-phosphate + ADP + H(+) [RHEA:17825]
  a D-hexose + ATP = a D-hexose 6-phosphate + ADP + H(+) [RHEA:22740]
  D-fructose + ATP = D-fructose 6-phosphate + ADP + H(+) [RHEA:16125]
Member: hexokinase (EC 2.7.1.1); glucokinase (EC 2.7.1.2). Genes: Hk3 (CEPGRY_R07883, A0A7L3R6E2), Gck (CEPGRY_R10340, A0A7L3S4C7)
  D-glucose + ATP = D-glucose 6-phosphate + ADP + H(+) [RHEA:17825]
  a D-hexose + ATP = a D-hexose 6-phosphate + ADP + H(+) [RHEA:22740]
  D-fructose + ATP = D-fructose 6-phosphate + ADP + H(+) [RHEA:16125]
  D-mannose + ATP = D-mannose 6-phosphate + ADP + H(+) [RHEA:11028]
